A KEGG organism pathway
Organism: Thermomonas carbonis (Prokaryotes > Bacteria > other Gammaproteobacteria > Thermomonas)
Genes are placed on KEGG's reference pathway by orthology. The organism may not use every step.

## Reaction sequence 1
(1) D-Glucose 1-phosphate => dTDP-glucose. dTTP + D-Glucose 1-phosphate <=> Diphosphate + dTDP-glucose (R02328, EC 2.7.7.24). Catalysed by glucose-1-phosphate thymidylyltransferase: rfbA (H9L16_01055).
(2) dTDP-glucose => dTDP-4-oxo-6-deoxy-D-glucose. dTDP-glucose <=> dTDP-4-oxo-6-deoxy-D-glucose + H2O (R06513, EC 4.2.1.46). Catalysed by dTDP-glucose 4,6-dehydratase: rfbB (H9L16_01060).
(3) dTDP-4-oxo-6-deoxy-D-glucose <=> dTDP-4-dehydro-beta-L-rhamnose (R06514, EC 5.1.3.13). Catalysed by dTDP-4-dehydrorhamnose 3,5-epimerase: rfbC (H9L16_01050).
(4) dTDP-4-dehydro-beta-L-rhamnose => dTDP-L-rhamnose. dTDP-L-rhamnose + NADP+ <=> dTDP-4-dehydro-beta-L-rhamnose + NADPH + H+ (R02777, EC 1.1.1.133). Catalysed by dTDP-4-dehydrorhamnose reductase: rfbD (H9L16_01045).

## Further reactions
D-Glucose 1-phosphate <=> D-Glucose 6-phosphate (R08639, EC 5.4.2.2). Catalysed by phosphomannomutase / phosphoglucomutase: H9L16_03985.
1D-myo-Inositol 3-phosphate => myo-Inositol. 1D-myo-Inositol 3-phosphate + H2O <=> myo-Inositol + Orthophosphate (R01187, EC 3.1.3.25). Catalysed by myo-inositol-1(or 4)-monophosphatase: H9L16_00780.
D-Glucose => D-Glucose 6-phosphate. ATP + D-Glucose <=> ADP + D-Glucose 6-phosphate (R00299, EC 2.7.1.2). Catalysed by glucokinase: H9L16_05700, H9L16_09905, glk (H9L16_15435).

The pathway described above: Streptomycin biosynthesis - Thermomonas carbonis
KEGG pathway tcn00521
Class: Metabolism > Biosynthesis of other secondary metabolites

## Modules complete in this genome
dTDP-L-Rha biosynthesis, Glc-1P => dTDP-L-Rha (M00793)
